A KEGG organism pathway
Organism: Vibrio nigripulchritudo (Prokaryotes > Bacteria > other Gammaproteobacteria > Vibrio)
Derived from the reference map by orthology, which does not show that the pathway is active here.

Reaction sequence 1 (genes listed for only part of it):
1. L-Aspartate => 4-Phospho-L-aspartate. ATP + L-Aspartate <=> ADP + 4-Phospho-L-aspartate (R00480, EC 2.7.2.4). Catalysed by aspartate kinase: VIBNI_A0150, lysC (VIBNI_A3035); bifunctional aspartokinase / homoserine dehydrogenase 1: thrA (VIBNI_A0288); bifunctional aspartokinase / homoserine dehydrogenase 2: metL (VIBNI_A3599).
2. 4-Phospho-L-aspartate => L-Aspartate 4-semialdehyde. L-Aspartate 4-semialdehyde + Orthophosphate + NADP+ <=> 4-Phospho-L-aspartate + NADPH + H+ (R02291, EC 1.2.1.11). Catalysed by aspartate-semialdehyde dehydrogenase: asd (VIBNI_A0801), asd (VIBNI_A0884).
3. L-Aspartate 4-semialdehyde <=> L-Homoserine. L-Homoserine + NAD+ <=> L-Aspartate 4-semialdehyde + NADH + H+ (R01773, EC 1.1.1.3). Catalysed by bifunctional aspartokinase / homoserine dehydrogenase 1: thrA; bifunctional aspartokinase / homoserine dehydrogenase 2: metL. Alternatively: L-Homoserine + NADP+ <=> L-Aspartate 4-semialdehyde + NADPH + H+ (R01775, EC 1.1.1.3). Catalysed by bifunctional aspartokinase / homoserine dehydrogenase 1: thrA; bifunctional aspartokinase / homoserine dehydrogenase 2: metL.
4. L-Homoserine <=> O-Succinyl-L-homoserine. Succinyl-CoA + L-Homoserine <=> CoA + O-Succinyl-L-homoserine (R01777, EC 2.3.1.46). Catalysed by homoserine O-succinyltransferase/O-acetyltransferase: metA (VIBNI_A3039).
5. O-Succinyl-L-homoserine => L-Cystathionine. O-Succinyl-L-homoserine + L-Cysteine <=> L-Cystathionine + Succinate (R03260, EC 2.5.1.48). Catalysed by cystathionine gamma-synthase: metB (VIBNI_A3600).
6. From the product of step 3: L-Homoserine => O-Phospho-L-homoserine. ATP + L-Homoserine <=> ADP + O-Phospho-L-homoserine (R01771, EC 2.7.1.39). Catalysed by homoserine kinase: thrB (VIBNI_A0289).
7. O-Phospho-L-homoserine => L-Cystathionine. Reaction R13363. No gene is listed for this step.
8. L-Cystathionine => L-Homocysteine. L-Cystathionine + H2O <=> L-Homocysteine + Ammonia + Pyruvate (R01286, EC 4.4.1.13). Catalysed by cysteine-S-conjugate beta-lyase: metC (VIBNI_A1368); cysteine-S-conjugate beta-lyase: VIBNI_A0539.
9. L-Homocysteine => L-Methionine. 5-Methyltetrahydrofolate + L-Homocysteine <=> Tetrahydrofolate + L-Methionine (R00946, EC 2.1.1.13). Catalysed by 5-methyltetrahydrofolate--homocysteine methyltransferase: metH (VIBNI_A3036). Alternatively: 5-Methyltetrahydropteroyltri-L-glutamate + L-Homocysteine <=> Tetrahydropteroyltri-L-glutamate + L-Methionine (R04405, EC 2.1.1.14). Catalysed by 5-methyltetrahydropteroyltriglutamate--homocysteine methyltransferase: metE (VIBNI_A2224), VIBNI_B1277.

Reaction sequence 2:
1. L-Serine <=> O-Acetyl-L-serine. L-Serine + Acetyl-CoA <=> O-Acetyl-L-serine + CoA (R00586, EC 2.3.1.30). Catalysed by serine O-acetyltransferase: cysE (VIBNI_A0853), cysE (VIBNI_A3624).
2. O-Acetyl-L-serine + Hydrogen sulfide => L-Cysteine. O-Acetyl-L-serine + Hydrogen sulfide <=> L-Cysteine + Acetate (R00897, EC 2.5.1.47). Catalysed by cysteine synthase: cysK (VIBNI_A2625).

Reaction sequence 3 (genes listed for only part of it):
1. L-Methionine => S-Adenosyl-L-methionine. Orthophosphate + Diphosphate + S-Adenosyl-L-methionine <=> ATP + L-Methionine + H2O (R00177, EC 2.5.1.6). Catalysed by S-adenosylmethionine synthetase: metK (VIBNI_A0081).
2. S-Adenosyl-L-methionine => S-Adenosyl-L-homocysteine. Reaction R10404. No gene is listed for this step.
3. S-Adenosyl-L-homocysteine => S-Ribosyl-L-homocysteine. S-Adenosyl-L-homocysteine + H2O <=> S-Ribosyl-L-homocysteine + Adenine (R00194, EC 3.2.2.9). Catalysed by adenosylhomocysteine nucleosidase: pfs (VIBNI_A0268).
4. S-Ribosyl-L-homocysteine => L-Homocysteine. S-Ribosyl-L-homocysteine <=> (S)-4,5-Dihydroxypentane-2,3-dione + L-Homocysteine (R01291, EC 4.4.1.21). Catalysed by S-ribosylhomocysteine lyase: luxS (VIBNI_A0160).
5. L-Homocysteine => L-Cystathionine. Reaction R10305. No gene is listed for this step.
6. L-Cystathionine <=> L-Cysteine. Reaction R01001. No gene is listed for this step.

Further reactions:
- 5'-Methylthioadenosine => 5-Methylthio-D-ribose. 5'-Methylthioadenosine + H2O <=> Adenine + 5-Methylthio-D-ribose (R01401, EC 3.2.2.9). Catalysed by adenosylhomocysteine nucleosidase: pfs.
- 5'-Methylthioadenosine => S-Methyl-5-thio-D-ribose 1-phosphate. 5'-Methylthioadenosine + Orthophosphate <=> Adenine + S-Methyl-5-thio-D-ribose 1-phosphate (R01402, EC 2.4.2.28). Catalysed by purine-nucleoside/S-methyl-5'-thioadenosine phosphorylase / adenosine deaminase: VIBNI_A0387.
- 4-Methylthio-2-oxobutanoic acid => L-Methionine. 4-Methylthio-2-oxobutanoic acid + L-Glutamate <=> L-Methionine + 2-Oxoglutarate (R07396, EC 2.6.1.57). Catalysed by aromatic-amino-acid transaminase: aspC (VIBNI_A2010).
- S-Adenosyl-L-methionine => S-Adenosyl-L-homocysteine. S-Adenosyl-L-methionine + DNA cytosine <=> S-Adenosyl-L-homocysteine + 5-Methylcytosine in DNA (R04858, EC 2.1.1.37). Catalysed by DNA (cytosine-5)-methyltransferase 1: haeIIIM (VIBNI_A2976), haeIIM (VIBNI_B1060).
- Methanethiol => L-Methionine. O-Acetyl-L-homoserine + Methanethiol <=> L-Methionine + Acetate (R00651, EC 2.5.1.49). Catalysed by O-acetylhomoserine (thiol)-lyase: cysD (VIBNI_A3151).
- L-Homoserine => O-Acetyl-L-homoserine. Acetyl-CoA + L-Homoserine <=> CoA + O-Acetyl-L-homoserine (R01776, EC 2.3.1.31). Catalysed by homoserine O-succinyltransferase/O-acetyltransferase: metA.
- O-Acetyl-L-homoserine => L-Homocysteine. O-Acetyl-L-homoserine + Hydrogen sulfide <=> L-Homocysteine + Acetate (R01287, EC 2.5.1.49). Catalysed by O-acetylhomoserine (thiol)-lyase: cysD.
- O-Acetyl-L-homoserine => L-Homocysteine. O-Acetyl-L-homoserine + Thiosulfate + Thioredoxin + H+ <=> L-Homocysteine + Sulfite + Thioredoxin disulfide + Acetate (R02026). Catalysed by cystathionine gamma-synthase: metB; O-acetylhomoserine (thiol)-lyase: cysD.
- O-Acetyl-L-homoserine => L-Cystathionine. O-Acetyl-L-homoserine + L-Cysteine <=> L-Cystathionine + Acetate (R03217, EC 2.5.1.48). Catalysed by cystathionine gamma-synthase: metB.
- O-Succinyl-L-homoserine => 2-Oxobutanoate. O-Succinyl-L-homoserine + H2O <=> 2-Oxobutanoate + Succinate + Ammonia (R00999, EC 2.5.1.48). Catalysed by cystathionine gamma-synthase: metB.
- 2-Oxobutanoate <=> (S)-2-Aminobutanoate. (S)-2-Aminobutanoate + 2-Oxoglutarate <=> 2-Oxobutanoate + L-Glutamate (R10991, EC 2.6.1.42). Catalysed by branched-chain amino acid aminotransferase: ilvE (VIBNI_A3852).
- (S)-2-Aminobutanoate => gamma-L-Glutamyl-L-2-aminobutyrate. ATP + L-Glutamate + (S)-2-Aminobutanoate <=> ADP + Orthophosphate + gamma-L-Glutamyl-L-2-aminobutyrate (R10993, EC 6.3.2.2). Catalysed by glutamate---cysteine ligase: gshA (VIBNI_A0158).
- O-Succinyl-L-homoserine => L-Homocysteine. O-Succinyl-L-homoserine + Hydrogen sulfide <=> L-Homocysteine + Succinate (R01288, EC 2.5.1.48). Catalysed by cystathionine gamma-synthase: metB.
- L-Cysteine <=> Pyruvate. L-Cysteine + H2O <=> Hydrogen sulfide + Pyruvate + Ammonia (R00782, EC 4.4.1.13, 4.4.1.28). Catalysed by cysteine-S-conjugate beta-lyase: metC; cysteine-S-conjugate beta-lyase: VIBNI_A0539; L-cysteine desulfidase: VIBNI_A0935.
- 3-Sulfino-L-alanine => 3-Sulfinylpyruvate. 3-Sulfino-L-alanine + 2-Oxoglutarate <=> 3-Sulfinylpyruvate + L-Glutamate (R02619, EC 2.6.1.1). Catalysed by aspartate aminotransferase: tyrB (VIBNI_B1168).
- Mercaptopyruvate => Pyruvate. Mercaptopyruvate + Thioredoxin <=> Hydrogen sulfide + Pyruvate + Thioredoxin disulfide (R03105, EC 2.8.1.2). Catalysed by thiosulfate/3-mercaptopyruvate sulfurtransferase: VIBNI_B1020.
- L-Cysteine <=> Mercaptopyruvate. L-Cysteine + 2-Oxoglutarate <=> Mercaptopyruvate + Glutamate (R00896, EC 2.6.1.1). Catalysed by aspartate aminotransferase: tyrB.
- L-Cysteate <=> 3-Sulfopyruvate. L-Cysteate + 2-Oxoglutarate <=> 3-Sulfopyruvate + L-Glutamate (R02433, EC 2.6.1.1). Catalysed by aspartate aminotransferase: tyrB.
- L-Cysteine <=> D-Cysteine (R00903, EC 5.1.1.10). Catalysed by amino-acid racemase: VIBNI_B1517; amino-acid racemase: VIBNI_A2139.
- L-Cystine => Thiocysteine. L-Cystine + H2O <=> Pyruvate + Ammonia + Thiocysteine (R02408, EC 4.4.1.13). Catalysed by cysteine-S-conjugate beta-lyase: metC; cysteine-S-conjugate beta-lyase: VIBNI_A0539.
- L-Serine => Dehydroalanine. L-Serine <=> Dehydroalanine + H2O (R00590, EC 4.3.1.17). Catalysed by L-serine dehydratase: sdaA (VIBNI_A1299), sdaA (VIBNI_A1986).
- O-Phospho-L-serine <=> 3-Phosphonooxypyruvate. O-Phospho-L-serine + 2-Oxoglutarate <=> 3-Phosphonooxypyruvate + L-Glutamate (R04173, EC 2.6.1.52). Catalysed by phosphoserine aminotransferase: serC (VIBNI_A0861), serC (VIBNI_A1128).
- 3-Phosphonooxypyruvate <=> 3-Phospho-D-glycerate. 3-Phospho-D-glycerate + NAD+ <=> 3-Phosphonooxypyruvate + NADH + H+ (R01513, EC 1.1.1.95). Catalysed by D-3-phosphoglycerate dehydrogenase / 2-oxoglutarate reductase: serA (VIBNI_A0091), VIBNI_A1509, VIBNI_A1552, VIBNI_B0437, VIBNI_B1786, VIBNI_B1944.
- O-Phospho-L-serine => L-Cysteine. O-Phospho-L-serine + Hydrogen sulfide <=> L-Cysteine + Orthophosphate (R07274, EC 2.5.1.47). Catalysed by cysteine synthase: cysK.
- L-Methionine S-oxide => L-Methionine. L-Methionine + Thioredoxin disulfide + H2O <=> L-Methionine S-oxide + Thioredoxin (R02025, EC 1.8.4.14). Catalysed by L-methionine (R)-S-oxide reductase: VIBNI_A1794.
- (2R)-3-Sulfolactate <=> 3-Sulfopyruvate. (2R)-3-Sulfolactate + NAD+ <=> 3-Sulfopyruvate + NADH + H+ (R07136, EC 1.1.1.37). Catalysed by malate dehydrogenase: mdh (VIBNI_A2929).

Name of this pathway: Cysteine and methionine metabolism - Vibrio nigripulchritudo
KEGG pathway vni00270
Class: Metabolism > Amino acid metabolism

Modules complete in this genome:
- Cysteine biosynthesis, serine => cysteine (M00021)
- Methionine biosynthesis, aspartate => homoserine => methionine (M00017)
